Organism: Brachybacterium muris UCD-AY4. Proteins placed by automatic annotation (unreviewed entries).

Member: glucuronate isomerase (EC 5.3.1.12). Genes: D641_0110260 (A0A022KXC7)
  D-glucuronate = D-fructuronate [RHEA:13049]

Pathway: pentose and glucuronate interconversion (carbohydrate metabolism) in Brachybacterium muris UCD-AY4.
